Organism: Xenopus tropicalis

Inferred computationally, by protein orthology, from the curated human pathway; names of forms and residue numbers follow that pathway's proteins.

Steps in order:

Step 1: ZDHCC8 transfers PALM from PALM-CoA to ABCA1 tetramer
12 PALM-CoA [cytosol] + ABCA1 tetramer [endoplasmic reticulum membrane] -> 16 CoA-SH [cytosol] + 4xPALM-C-ABCA1 tetramer [endoplasmic reticulum membrane]
Enzyme or catalyst: ZDHHC8 [cytosol], protein-cysteine S-palmitoyltransferase activity (EC 2.3.1.225)
Where:
  PALM-CoA = palmitoyl-CoA(4-)
  ABCA1 tetramer = complex of 4 ABCA1
  CoA-SH = coenzyme A(4-)
  4xPALM-C-ABCA1 tetramer = complex of 4 4xPALM-C-ABCA1
  4xPALM-C-ABCA1: with S-palmitoyl-L-cysteine at 3, S-palmitoyl-L-cysteine at 1110, S-palmitoyl-L-cysteine at 1111, S-palmitoyl-L-cysteine at 23
PMID: 19556522
Followed by: step 2

Step 2: 4xPALM-C-ABCA1 tetramer translocates from ER membrane to plasma membrane
4xPALM-C-ABCA1 tetramer [endoplasmic reticulum membrane] -> 4xPALM-C-ABCA1 tetramer [plasma membrane]
PMID: 19556522
Followed by: step 3

Step 3: PKA phosphorylates 4xPALM-C-p-2S-ABCA1 tetramer
8 ATP [cytosol] + 4xPALM-C-ABCA1 tetramer [plasma membrane] -> 8 ADP [cytosol] + 4xPALM-C-p-2S-ABCA1 tetramer [plasma membrane]
Enzyme or catalyst: PRKACA [cytosol], protein serine/threonine kinase activity (EC 2.7.11.-)
Where:
  4xPALM-C-p-2S-ABCA1 tetramer = complex of 4 phospho-abca1
  phospho-abca1: with S-palmitoyl-L-cysteine at 3, S-palmitoyl-L-cysteine at 1110, S-palmitoyl-L-cysteine at 1111, S-palmitoyl-L-cysteine at 23, O-phospho-L-serine at 1042, O-phospho-L-serine at 2054
PMID: 12196520

Step 4: 4xPALM-C-p-2S-ABCA1 tetramer binds APOA1
4xPALM-C-p-2S-ABCA1 tetramer [plasma membrane] + APOA1(25-267) [extracellular region] -> 4xPALM-C-p-2S-ABCA1 tetramer:APOA1 [plasma membrane]
Where:
  4xPALM-C-p-2S-ABCA1 tetramer:APOA1 = complex of 4xPALM-C-p-2S-ABCA1 tetramer, APOA1(25-267)
PMID: 16709568, 15280376
Followed by: step 6, step 5

Step 5: ABCA1-mediated transport of intracellular phospholipid to the cell surface
PL [transport vesicle membrane] + H2O [cytosol] + ATP [cytosol] -> ADP [cytosol] + PL [plasma membrane] + Pi [cytosol]
Enzyme or catalyst: 4xPALM-C-p-2S-ABCA1 tetramer:APOA1 [plasma membrane], phospholipid transfer activity (active unit: ABCA1 tetramer)
Where:
  PL = phospholipid
PMID: 17604270, 15280376
Followed by: step 8, step 7

Step 6: ABCA1-mediated transport of intracellular cholesterol to the cell surface
H2O [cytosol] + ATP [cytosol] + CHOL [transport vesicle membrane] -> ADP [cytosol] + Pi [cytosol] + CHOL [plasma membrane]
Enzyme or catalyst: 4xPALM-C-p-2S-ABCA1 tetramer:APOA1 [plasma membrane], cholesterol transfer activity (active unit: ABCA1 tetramer)
Where:
  CHOL = cholesterol
PMID: 17604270, 15280376
Followed by: step 8, step 7

Step 7: pre-beta HDL binds membrane-associated cholesterol and phospholipid to form a discoidal HDL particle
22 PL [plasma membrane] + 9 CHOL [plasma membrane] + pre-beta HDL [extracellular region] -> discoidal HDL [extracellular region]
Where:
  pre-beta HDL = complex of 2 APOA1(25-267), CHOL, 2 CHEST, 3 PL
  CHEST = cholesteryl ester
  discoidal HDL = complex of 2 APOA1(25-267), 10 CHOL, 25 PL
PMID: 16968945, 17478755
Follows, from another pathway: Disassembly of SR-BI-bound spherical HDL

Step 8: Apolipoprotein A-I binds membrane-associated cholesterol and phospholipid to form a discoidal HDL particle
25 PL [plasma membrane] + 2 APOA1(25-267) [extracellular region] + 10 CHOL [plasma membrane] -> discoidal HDL [extracellular region]
PMID: 17656736, 16968945, 17478755
Leads on, in another pathway, to: LCAT + discoidal HDL <=> LCAT:discoidal HDL complex; Discoidal HDL binds membrane-associated free cholesterol

Members (4): abca1, apoa1, prkaca, zdhhc8

These steps make up the pathway: HDL assembly
Reactome R-XTR-8963896; GO: high-density lipoprotein particle assembly (GO:0034380)

Part of: Plasma lipoprotein assembly

PMID: 16968945, 18460328